Organism: Salvia bowleyana
Source: MapMan bin assignment (PLAZA 5.0)

Genes assigned to this bin (6):
SalBow6G2745, SalBow7G1617, SalBow7G1934, SalBow7G2141, SalBow7G2822, SalBow7G3260

MapMan bin: Cell wall organisation > hemicellulose > arabinogalactan > biosynthesis > beta-1,3-galactosyltransferase
Identifier: 21.2.5.1.1
Parent bin: Cell wall organisation > hemicellulose > arabinogalactan > biosynthesis
